Polypeptide chain elongation in Chthoniobacter flavus Ellin428

Class: Protein biosynthesis. Proteins placed by automatic annotation (unreviewed entries).

Other members. Genes: efp (CfE428DRAFT_3924, B4D4T6)
